A KEGG organism pathway
Organism: Streptomyces hygroscopicus subsp. jinggangensis TL01 (Prokaryotes > Bacteria > Actinomycetota > Streptomyces)
Projected from a reference pathway through KEGG orthologs, so not all of it need apply to this organism.

Reaction sequence 1 (genes listed for only part of it):
(1) L-Lysine => 5-Aminopentanamide. L-Lysine + Oxygen <=> 5-Aminopentanamide + CO2 + H2O (R00449, EC 1.13.12.2). Catalysed by lysine 2-monooxygenase: SHJGH_2651.
(2) 5-Aminopentanamide => 5-Aminopentanoate. 5-Aminopentanamide + H2O <=> 5-Aminopentanoate + Ammonia (R02273, EC 3.5.1.30). Catalysed by 5-aminopentanamidase: SHJGH_2652.
(3) 5-Aminopentanoate <=> 5-Oxopentanoate. 5-Aminopentanoate + 2-Oxoglutarate <=> 5-Oxopentanoate + L-Glutamate (R02274, EC 2.6.1.48). Catalysed by 4-aminobutyrate aminotransferase / (S)-3-amino-2-methylpropionate transaminase / 5-aminovalerate transaminase: SHJGH_6532.
(4) 5-Oxopentanoate <=> Glutarate. 5-Oxopentanoate + NAD+ + H2O <=> Glutarate + NADH + H+ (R02401, EC 1.2.1.20). Catalysed by succinate-semialdehyde dehydrogenase / glutarate-semialdehyde dehydrogenase: SHJGH_2407, SHJGH_5641.
(5) Glutarate + 2-Oxoglutarate => (S)-2-Hydroxyglutarate + Succinate. Reaction R12216. No gene is listed for this step.
(6) (S)-2-Hydroxyglutarate => 2-Oxoglutarate. (S)-2-Hydroxyglutarate + Quinone <=> 2-Oxoglutarate + Hydroquinone (R12217, EC 1.1.5.13). Catalysed by (S)-2-hydroxyglutarate dehydrogenase: SHJGH_4731.
(7) From the product of step 4: Glutarate => Glutaryl-CoA. Reaction R13035. No gene is listed for this step.
(8) Glutaryl-CoA => Crotonoyl-CoA. Glutaryl-CoA + Electron-transferring flavoprotein <=> Crotonoyl-CoA + Reduced electron-transferring flavoprotein + CO2 (R02488, EC 1.3.8.6). Catalysed by glutaryl-CoA dehydrogenase: SHJGH_2962.
(9) Crotonoyl-CoA => (S)-3-Hydroxybutanoyl-CoA. (S)-3-Hydroxybutanoyl-CoA <=> Crotonoyl-CoA + H2O (R03026, EC 4.2.1.17). Catalysed by enoyl-CoA hydratase: SHJGH_6301; 3-hydroxyacyl-CoA dehydrogenase / enoyl-CoA hydratase / 3-hydroxybutyryl-CoA epimerase: SHJGH_7387.
(10) (S)-3-Hydroxybutanoyl-CoA <=> Acetoacetyl-CoA. (S)-3-Hydroxybutanoyl-CoA + NAD+ <=> Acetoacetyl-CoA + NADH + H+ (R01975, EC 1.1.1.35). Catalysed by 3-hydroxyacyl-CoA dehydrogenase / enoyl-CoA hydratase / 3-hydroxybutyryl-CoA epimerase: SHJGH_7387.
(11) Acetoacetyl-CoA => Acetyl-CoA. 2 Acetyl-CoA <=> CoA + Acetoacetyl-CoA (R00238, EC 2.3.1.9). Catalysed by acetyl-CoA C-acetyltransferase: SHJGH_4314, SHJGH_6239, SHJGH_7386.

Further reactions:
* Enzyme N6-(dihydrolipoyl)lysine => Enzyme N6-(lipoyl)lysine. Enzyme N6-(dihydrolipoyl)lysine + NAD+ <=> Enzyme N6-(lipoyl)lysine + NADH + H+ (R07618, EC 1.8.1.4). Catalysed by dihydrolipoyl dehydrogenase: SHJGH_0613, SHJGH_2227, SHJGH_3424, SHJGH_6917.
* Cadaverine => 5-Aminopentanal. Cadaverine + 2-Oxoglutarate <=> 5-Aminopentanal + L-Glutamate (R12214, EC 2.6.1.82). Catalysed by putrescine aminotransferase: SHJGH_0147.
* L-Lysine => N6-(L-1,3-Dicarboxypropyl)-L-lysine. N6-(L-1,3-Dicarboxypropyl)-L-lysine + NAD+ + H2O <=> L-Lysine + 2-Oxoglutarate + NADH + H+ (R00715, EC 1.5.1.7). Catalysed by saccharopine dehydrogenase (NAD+, L-lysine forming): SHJGH_7319.
* 4-Trimethylammoniobutanal => 4-Trimethylammoniobutanoate. 4-Trimethylammoniobutanal + NAD+ + H2O <=> 4-Trimethylammoniobutanoate + NADH + H+ (R03283, EC 1.2.1.3). Catalysed by aldehyde dehydrogenase (NAD+): SHJGH_0262, SHJGH_0683, SHJGH_1940, SHJGH_2919, SHJGH_5282, SHJGH_5788.

Compounds on the reference map, across all species:
Acetyl-CoA; 2-Oxoglutarate; Glycine; Succinate; L-Lysine; Thiamin diphosphate; Butanoyl-CoA; Acetoacetate; 2-Oxoadipate; Acetoacetyl-CoA; L-Pipecolate; 5-Aminopentanoate; N6-(L-1,3-Dicarboxypropyl)-L-lysine; (S)-2,3,4,5-Tetrahydropyridine-2-carboxylate; Carnitine; Glutarate; Glutaryl-CoA; D-Lysine; Crotonoyl-CoA; L-2-Aminoadipate; 5-Aminopentanamide; (R)-2-Hydroxyglutarate; (3S)-3,6-Diaminohexanoate; (S)-3-Hydroxybutanoyl-CoA; 4-Trimethylammoniobutanal; 4-Trimethylammoniobutanoate; (3S,5S)-3,5-Diaminohexanoate; Procollagen 5-hydroxy-L-lysine; (3S)-3-Hydroxy-N6,N6,N6-trimethyl-L-lysine; Cadaverine; Protein lysine; N6-Acetyl-L-lysine; 5-Acetamidopentanoate; (S)-2-Hydroxyglutarate; 6-Amino-2-oxohexanoate; 5-Oxopentanoate; 5-Phosphooxy-L-lysine; (S)-5-Amino-3-oxohexanoic acid; N6,N6,N6-Trimethyl-L-lysine; D-Lysopine; L-2-Aminoadipate 6-semialdehyde; Delta1-Piperideine-2-carboxylate; 5-(D-Galactosyloxy)-L-lysine-procollagen; (2R,5S)-2,5-Diaminohexanoate; L-3-Aminobutyryl-CoA; Protein N6-methyl-L-lysine; Protein N6,N6-dimethyl-L-lysine; Protein N6,N6,N6-trimethyl-L-lysine; 6-Acetamido-2-oxohexanoate; 2-Amino-5-oxohexanoate; [Dihydrolipoyllysine-residue succinyltransferase] S-glutaryldihydrolipoyllysine; 5-Aminopentanal; Enzyme N6-(lipoyl)lysine; Enzyme N6-(dihydrolipoyl)lysine; L-Hydroxylysine; 4-Carboxy-1-hydroxybutyryl-ThPP

The pathway described above: Lysine degradation - Streptomyces hygroscopicus subsp. jinggangensis TL01
KEGG pathway sho00310
Class: Metabolism > Amino acid metabolism

Related pathways:
* Citrate cycle (TCA cycle); Lysine biosynthesis; Penicillin and cephalosporin biosynthesis; Biotin metabolism
